Organism: Solanum tuberosum
Source: MapMan bin assignment (Mercator4 v7, UniTato)

Genes assigned to this bin (1):
- Soltu.DM.01G025160

MapMan bin: 11 > 3 > 2 > 1 > 4 > 3
Identifier: 11.3.2.1.4.3
Parent bin: 11 > 3 > 2 > 1 > 4
